Chlorophyll biosynthesis in Sphingobium algorifonticola

Class: Porphyrin-containing compound metabolism. Proteins placed by automatic annotation (unreviewed entries).

Member: magnesium-protoporphyrin IX monomethyl ester (oxidative) cyclase (EC 1.14.13.81). Genes: acsF (ENE74_12845, A0A437J5K6)
  Mg-protoporphyrin IX 13-monomethyl ester + 3 NADPH + 3 O2 + 2 H(+) = 3,8-divinyl protochlorophyllide a + 3 NADP(+) + 5 H2O [RHEA:33235]
